MapMan bin: Amino acid metabolism > degradation > arginine > urease accessory protein activities > urease accessory protein (ureD)
Species: Oryza sativa ssp. indica
Database: MapMan bin assignment (PLAZA 5.0)
Identifier: 4.2.1.3.1
Parent bin: Amino acid metabolism > degradation > arginine > urease accessory protein activities

Genes assigned to this bin (1):
- OsR498G0203064000.01
